EMBL GEMs Pseudooceanicola atlanticus 22II s11g: Glycolysis
Organism: Pseudooceanicola atlanticus 22II s11g
3 reactions and 1 gene.
The model file names no subsystems; reactions are grouped by the subsystem or pathway that their identifiers have in BiGG, VMH, KEGG or MetaCyc, so a group may be only a fragment of its pathway.

1. Dehydrogluconokinase, EC 2.7.1.13
   ATP + 2 H+ + 2-Dehydro-D-gluconate => ADP + 6-Phospho-2-dehydro-D-gluconate  (cytosol)

2. Phosphogluconate 2 dehydrogenase, EC 1.1.1.43
   Nicotinamide adenine dinucleotide phosphate - reduced + 6-Phospho-2-dehydro-D-gluconate <=> 6-Phospho-D-gluconate + 2 H+ + Nicotinamide adenine dinucleotide phosphate  (cytosol)
   Genes: HF937_RS13520

3. GADktpp, EC 1.1.99.3
   Flavin adenine dinucleotide oxidized [cytosol] + D-Gluconate [periplasm] <=> Flavin adenine dinucleotide reduced [cytosol] + 2-Dehydro-D-gluconate [periplasm]